MapMan bin: Vesicle trafficking > multi-pathway trafficking regulation > target membrane fusion > regulation
Species: Solanum lycopersicum
Database: MapMan bin assignment (MapMan store resource 539)
Identifier: 22.5.3.2
Parent bin: Vesicle trafficking > multi-pathway trafficking regulation > target membrane fusion
Child terms with annotated genes: Vesicle trafficking > multi-pathway trafficking regulation > target membrane fusion > regulation > regulatory protein (VPS45) (1); Vesicle trafficking > multi-pathway trafficking regulation > target membrane fusion > regulation > tethering factor (TNO1) (1); Vesicle trafficking > multi-pathway trafficking regulation > target membrane fusion > regulation > regulatory protein (TMS) (3); Vesicle trafficking > multi-pathway trafficking regulation > target membrane fusion > regulation > regulatory ATPase (NSF/SEC18) (1); Vesicle trafficking > multi-pathway trafficking regulation > target membrane fusion > regulation > regulatory protein (alpha-SNAP/SEC17) (2)

Vesicle trafficking > multi-pathway trafficking regulation > target membrane fusion > regulation > regulatory protein (VPS45) (1):
- LOC101264116 (vacuolar protein sorting-associated protein 45 homolog)

Vesicle trafficking > multi-pathway trafficking regulation > target membrane fusion > regulation > tethering factor (TNO1) (1):
LOC101252084

Vesicle trafficking > multi-pathway trafficking regulation > target membrane fusion > regulation > regulatory protein (TMS) (3):
LOC101257625 LOC101264935 LOC101248608

Vesicle trafficking > multi-pathway trafficking regulation > target membrane fusion > regulation > regulatory ATPase (NSF/SEC18) (1):
Solyc01g104920

Vesicle trafficking > multi-pathway trafficking regulation > target membrane fusion > regulation > regulatory protein (alpha-SNAP/SEC17) (2):
LOC101263814, LOC101266422
